L-valine degradation in Malurus cyaneus samueli

Class: Amino-acid degradation. Proteins placed by automatic annotation (unreviewed entries).

Member: 3-hydroxyisobutyrate dehydrogenase (EC 1.1.1.31). Genes: ENSMCSG00000007481.1 (A0A8C5X4S5)
  3-hydroxy-2-methylpropanoate + NAD(+) = 2-methyl-3-oxopropanoate + NADH + H(+) [RHEA:17681]
Member: 3-hydroxyisobutyryl-CoA hydrolase (EC 3.1.2.4). Genes: ENSMCSG00000012273.1 (A0A8C5X7Y6)
  3-hydroxy-2-methylpropanoyl-CoA + H2O = 3-hydroxy-2-methylpropanoate + CoA + H(+) [RHEA:20888]
